MapMan bin: Lipid metabolism > lipid A biosynthesis > 3-deoxy-D-manno-octulosonic acid (Kdo) transferase (KdtA)
Species: Spirodela polyrhiza
Database: MapMan bin assignment (PLAZA 5.0)
Identifier: 5.6.6
Parent bin: Lipid metabolism > lipid A biosynthesis

Genes assigned to this bin (1):
- Spipo23G0009400
